MapMan bin: Photosynthesis > CAM/C4 photosynthesis > phosphoenolpyruvate (PEP) carboxylase activity > PEP carboxylase regulatory kinase (PPCK)
Species: Brachypodium distachyon
Database: MapMan bin assignment (PLAZA 5.0)
Identifier: 1.4.1.2
Parent bin: Photosynthesis > CAM/C4 photosynthesis > phosphoenolpyruvate (PEP) carboxylase activity

Genes assigned to this bin (3):
- LOC100838618 (phosphoenolpyruvate carboxylase kinase 2)
- LOC100835740 (phosphoenolpyruvate carboxylase kinase 2)
- LOC100844737 (phosphoenolpyruvate carboxylase kinase 2)
